A KEGG organism pathway
Organism: Haloarcula sp. JP-L23 (Prokaryotes > Archaea > Methanobacteriota > Haloarcula)
Derived from the reference map by orthology, which does not show that the pathway is active here.

Reaction sequence 1
Step 1: L-Glutamate => LysW-L-glutamate. L-Glutamate + alpha-Aminoadipate carrier protein LysW + ATP <=> LysW-L-glutamate + ADP + Orthophosphate (R10929, EC 6.3.2.60). Catalysed by glutamate---[amino group carrier protein] ligase: lysX (G9465_02505).
Step 2: LysW-L-glutamate => LysW-L-glutamyl 5-phosphate. LysW-L-glutamate + ATP <=> LysW-L-glutamyl 5-phosphate + ADP (R10930, EC 2.7.2.19). Catalysed by [amino group carrier protein]-L-2-aminoadipate/L-glutamate 6-kinase: G9465_02495.
Step 3: LysW-L-glutamyl 5-phosphate => LysW-L-glutamate 5-semialdehyde. LysW-L-glutamyl 5-phosphate + NADPH + H+ <=> LysW-L-glutamate 5-semialdehyde + NADP+ + Orthophosphate (R10931, EC 1.2.1.106). Catalysed by [amino group carrier protein]-6-phospho-L-2-aminoadipate/5-phospho-L-glutamate reductase: G9465_02500.
Step 4: LysW-L-glutamate 5-semialdehyde => LysW-L-ornithine. LysW-L-glutamate 5-semialdehyde + L-Glutamate <=> LysW-L-ornithine + 2-Oxoglutarate (R10932, EC 2.6.1.-). Catalysed by [amino-group carrier protein]-gamma-(L-lysyl/L-ornithyl)-L-glutamate aminotransferase: G9465_02490.
Step 5: LysW-L-ornithine => L-Ornithine. LysW-L-ornithine + H2O <=> L-Ornithine + alpha-Aminoadipate carrier protein LysW (R10933, EC 3.5.1.132). Catalysed by [amino group carrier protein]-lysine/ornithine hydrolase: G9465_02485.

Reaction sequence 2
Step 1: Carbamoyl phosphate + L-Ornithine => L-Citrulline. Carbamoyl phosphate + L-Ornithine <=> Orthophosphate + L-Citrulline (R01398, EC 2.1.3.3). Catalysed by ornithine carbamoyltransferase: argF (G9465_02480).
Step 2: L-Citrulline + L-Aspartate => N-(L-Arginino)succinate. ATP + L-Citrulline + L-Aspartate <=> AMP + Diphosphate + N-(L-Arginino)succinate (R01954, EC 6.3.4.5). Catalysed by argininosuccinate synthase: G9465_02520.
Step 3: N-(L-Arginino)succinate => L-Arginine + Fumarate. N-(L-Arginino)succinate <=> Fumarate + L-Arginine (R01086, EC 4.3.2.1). Catalysed by argininosuccinate lyase: argH (G9465_02515).

Reaction sequence 3 (genes listed for only part of it)
Step 1: Ammonia => L-Glutamine. ATP + L-Glutamate + Ammonia <=> ADP + Orthophosphate + L-Glutamine (R00253, EC 6.3.1.2). Catalysed by glutamine synthetase: glnA (G9465_03695), G9465_21085.
Step 2: L-Glutamine => Carbamoyl phosphate. 2 ATP + L-Glutamine + HCO3- + H2O <=> 2 ADP + Orthophosphate + L-Glutamate + Carbamoyl phosphate (R00575, EC 6.3.5.5). Catalysed by carbamoyl-phosphate synthase large subunit: carB (G9465_16695); carbamoyl-phosphate synthase small subunit: carA (G9465_16705).
Step 3: Carbamoyl phosphate => L-Citrulline. Reaction R01398 (argF), as in step 1 of reaction sequence 2.
Step 4: L-Citrulline => N-(L-Arginino)succinate. Reaction R01954 (G9465_02520), as in step 2 of reaction sequence 2.
Step 5: N-(L-Arginino)succinate => L-Arginine. Reaction R01086 (argH), as in step 3 of reaction sequence 2.
Step 6: L-Arginine => CO2 + Ammonia. Reaction R13308. No gene is listed for this step.

Further reactions
N-Acetyl-L-citrulline => L-Citrulline. N-Acetyl-L-citrulline + H2O <=> Acetate + L-Citrulline (R09107, EC 3.5.1.16). Catalysed by acetylornithine deacetylase: G9465_06115.
N-Acetylornithine => L-Ornithine. N-Acetylornithine + H2O <=> Acetate + L-Ornithine (R00669, EC 3.5.1.16). Catalysed by acetylornithine deacetylase: G9465_06115.
L-Arginine => L-Ornithine + Urea. L-Arginine + H2O <=> L-Ornithine + Urea (R00551, EC 3.5.3.1). Catalysed by arginase: rocF (G9465_10410).
L-Glutamate <=> Ammonia. L-Glutamate + NAD+ + H2O <=> 2-Oxoglutarate + Ammonia + NADH + H+ (R00243, EC 1.4.1.3). Catalysed by glutamate dehydrogenase (NAD(P)+): G9465_08945, G9465_20350.
L-Glutamate <=> Ammonia. L-Glutamate + NADP+ + H2O <=> 2-Oxoglutarate + Ammonia + NADPH + H+ (R00248, EC 1.4.1.3). Catalysed by glutamate dehydrogenase (NAD(P)+): G9465_08945, G9465_20350.
L-Glutamine => Ammonia. L-Glutamine + H2O <=> L-Glutamate + Ammonia (R00256, EC 3.5.1.2, 6.3.5.5). Catalysed by carbamoyl-phosphate synthase large subunit: carB; carbamoyl-phosphate synthase small subunit: carA; phosphoribosylformylglycinamidine synthase subunit PurQ / glutaminase: purQ (G9465_17625).
Urea => Ammonia + HCO3-. Urea + 2 H2O <=> HCO3- + 2 Ammonia (R13420, EC 3.5.1.5). Catalysed by urease subunit alpha: ureC (G9465_06075); urease subunit beta: G9465_06070; urease subunit gamma: G9465_06080.
2-Oxoglutarate => L-Glutamate. L-Aspartate + 2-Oxoglutarate <=> Oxaloacetate + L-Glutamate (R00355, EC 2.6.1.1). Catalysed by aspartate aminotransferase: G9465_09090, G9465_14990.

Other genes on the map
lysW (G9465_02510): lysine biosynthesis protein LysW [K05826]

Compounds on the reference map, across all species
CO2; Ammonia; L-Glutamate; 2-Oxoglutarate; L-Aspartate; L-Arginine; L-Glutamine; L-Ornithine; Urea; Fumarate; Carbamoyl phosphate; L-Citrulline; N-Acetylornithine; N-Acetyl-L-glutamate; Urea-1-carboxylate; N-Acetyl-L-glutamate 5-semialdehyde; N-(L-Arginino)succinate; N-Acetyl-L-glutamate 5-phosphate; N-Acetyl-L-citrulline; LysW-L-glutamate; LysW-L-glutamyl 5-phosphate; LysW-L-glutamate 5-semialdehyde; LysW-L-ornithine

Name of this pathway: Arginine biosynthesis - Haloarcula sp. JP-L23
KEGG pathway halj00220
Class: Metabolism > Amino acid metabolism

Modules complete in this genome
Ornithine biosynthesis, mediated by LysW, glutamate => ornithine (M00763)
Arginine biosynthesis, ornithine => arginine (M00844)

Related pathways
Citrate cycle (TCA cycle); Pyrimidine metabolism; Alanine, aspartate and glutamate metabolism; Arginine and proline metabolism; D-Amino acid metabolism; Nitrogen metabolism
